One subsystem of EMBL GEMs Robiginitomaculum antarcticum DSM 21748, a genome-scale metabolic model of Robiginitomaculum antarcticum DSM 21748: 4 reactions and 5 genes.
The model file names no subsystems; reactions are grouped by the subsystem or pathway that their identifiers have in BiGG, VMH, KEGG or MetaCyc, so a group may be only a fragment of its pathway.

1. Glycerol-3-phosphate dehydrogenase (FAD), EC 1.1.99.5
   FAD + Glycerol 3-phosphate → Dihydroxyacetone phosphate + FADH2  (cytosol)
   Genes: WP_017931988.1

2. Inositol 2-dehydrogenase, EC 1.1.1.18
   Myo-Inositol + NAD+ → H+ + NADH + 2-Inosose  (cytosol)
   Genes: WP_017931904.1

3. 3-oxoacid CoA-transferase (Succinyl-CoA: acetoacetate), EC 2.8.3.5
   Acetoacetate + Succinyl-CoA → Acetoacetyl-CoA + Succinate  (cytosol)
   Genes: WP_017932504.1 or WP_026148043.1 or (WP_017932504.1 and WP_026148043.1)

4. Pyruvate,phosphate dikinase., EC 2.7.9.1
   ATP + Phosphate + Pyruvate → AMP + H+ + Phosphoenolpyruvate + Diphosphate  (cytosol)
   Genes: WP_017932566.1

Subsystem: Central Metabolism